Protein degradation > peptide tagging > Ubiquitin (UBQ)-anchor addition (ubiquitylation) > UBQ-ligase E3 activities > Cullin-based ubiquitylation complexes > CUL4-DDB1 ubiquitination complexes > COP1-SPA E3 ligase subcomplex
Arabidopsis thaliana, MapMan bin assignment (Mercator4 X4, Ensembl Plants 39)

Identifier: 19.4.1.5.4.3.3
Parent bin: Protein degradation > peptide tagging > Ubiquitin (UBQ)-anchor addition (ubiquitylation) > UBQ-ligase E3 activities > Cullin-based ubiquitylation complexes > CUL4-DDB1 ubiquitination complexes
Child terms with annotated genes: Protein degradation > peptide tagging > Ubiquitin (UBQ)-anchor addition (ubiquitylation) > UBQ-ligase E3 activities > Cullin-based ubiquitylation complexes > CUL4-DDB1 ubiquitination complexes > COP1-SPA E3 ligase subcomplex > COP1 component (1); Protein degradation > peptide tagging > Ubiquitin (UBQ)-anchor addition (ubiquitylation) > UBQ-ligase E3 activities > Cullin-based ubiquitylation complexes > CUL4-DDB1 ubiquitination complexes > COP1-SPA E3 ligase subcomplex > SPA regulator component (4)

Protein degradation > peptide tagging > Ubiquitin (UBQ)-anchor addition (ubiquitylation) > UBQ-ligase E3 activities > Cullin-based ubiquitylation complexes > CUL4-DDB1 ubiquitination complexes > COP1-SPA E3 ligase subcomplex > COP1 component (1):
- COP1 (Transducin/WD40 repeat-like superfamily protein)

Protein degradation > peptide tagging > Ubiquitin (UBQ)-anchor addition (ubiquitylation) > UBQ-ligase E3 activities > Cullin-based ubiquitylation complexes > CUL4-DDB1 ubiquitination complexes > COP1-SPA E3 ligase subcomplex > SPA regulator component (4):
SPA1, SPA2, SPA3, SPA4
